phosphatidylglycerol biosynthesis II (non-plastidic)

Organism: Zea mays CML69
Source: MaizeGDB_E2P2_CML69 E2P2 pathway table (computationally predicted pathway/genome database)

Steps:
[CDP-diacylglycerol biosynthesis I]
1. glycerone phosphate + NAD(P)H + H+ => sn-glycerol 3-phosphate + NAD(P)+ (EC 1.1.1.94; GLYC3PDEHYDROGBIOSYN-RXN)
   no enzyme is linked to this step in the database
2. an acyl-CoA + sn-glycerol 3-phosphate => a 2-lysophosphatidate + coenzyme A (EC 2.3.1.15; RXN-1381)
   enzyme: glycerol-3-phosphate 1-O-acyltransferase, encoded by Zm00020ab005570, Zm00020ab024910, Zm00020ab048760, Zm00020ab056920, Zm00020ab064020, Zm00020ab070640, Zm00020ab116560, Zm00020ab128360, Zm00020ab138300, Zm00020ab148850, Zm00020ab160910, Zm00020ab174880, Zm00020ab227690, Zm00020ab293710, Zm00020ab327640, Zm00020ab352530, Zm00020ab356310, Zm00020ab363860, Zm00020ab401880
3. an acyl-CoA + a 2-lysophosphatidate => a phosphatidate + coenzyme A (EC 2.3.1.51; RXN-1623)
   enzyme: 1-acylglycerol-3-phosphate O-acyltransferase, encoded by Zm00020ab103580, Zm00020ab115840, Zm00020ab152770, Zm00020ab167730, Zm00020ab223730, Zm00020ab295960
4. CTP + a phosphatidate + H+ => a CDP-diacylglycerol + diphosphate (EC 2.7.7.41; CDPDIGLYSYN-RXN)
   enzyme: phosphatidate cytidylyltransferase, encoded by Zm00020ab098780, Zm00020ab154140, Zm00020ab204560, Zm00020ab211700, Zm00020ab233660, Zm00020ab281040, Zm00020ab375710
5. a CDP-diacylglycerol + sn-glycerol 3-phosphate => CMP + a phosphatidylglycerophosphate + H+ (EC 2.7.8.5; PHOSPHAGLYPSYN-RXN)
   enzyme: CDP-diacylglycerol--glycerol-3-phosphate 1-phosphatidyltransferase, encoded by Zm00020ab152400
6. a phosphatidylglycerophosphate + H2O => a phosphatidylglycerol + phosphate (EC 3.1.3.27; PGPPHOSPHA-RXN)
   enzyme: phosphatidylglycerophosphatase, encoded by Zm00020ab152240

Genes (34): Zm00020ab005570, Zm00020ab024910, Zm00020ab048760, Zm00020ab056920, Zm00020ab064020, Zm00020ab070640, Zm00020ab116560, Zm00020ab128360, Zm00020ab138300, Zm00020ab148850, Zm00020ab160910, Zm00020ab174880, Zm00020ab227690, Zm00020ab293710, Zm00020ab327640, Zm00020ab352530, Zm00020ab356310, Zm00020ab363860, Zm00020ab401880, Zm00020ab103580, Zm00020ab115840, Zm00020ab152770, Zm00020ab167730, Zm00020ab223730, Zm00020ab295960, Zm00020ab098780, Zm00020ab154140, Zm00020ab204560, Zm00020ab211700, Zm00020ab233660, Zm00020ab281040, Zm00020ab375710, Zm00020ab152400, Zm00020ab152240

Identifier: PWY4FS-8
Pathway class: Phosphatidylglycerol Biosynthesis
Sub-pathways: CDP-diacylglycerol biosynthesis I
Evidence in the reference record: computational

Summary (from the reference record of this pathway):
The biosynthesis of phosphatidylglycerol occurs at three subcellular locations, chloroplast, mitochondrion and ER. The chloroplastidic pathway (phosphatidylglycerol biosynthesis I (plastidic)) utilizes acyl-ACP as the acyl-donor [PMID 16774646], whereas the non-chloroplastidic pathway (depicted here) uses acyl-CoA as the acyl-donor.
